MapMan bin: RNA biosynthesis > RNA polymerase III-dependent transcription > TFIIIe transcription factor complex > component RPC31
Species: Lolium perenne
Database: MapMan bin assignment (PLAZA 5.0)
Identifier: 15.4.5.3
Parent bin: RNA biosynthesis > RNA polymerase III-dependent transcription > TFIIIe transcription factor complex

Genes assigned to this bin (1):
- V3.Lp_chr2_0G5150
